A KEGG organism pathway
Organism: Fontisubflavum oceani (Prokaryotes > Bacteria > Alphaproteobacteria > Fontisubflavum)
Derived from the reference map by orthology, which does not show that the pathway is active here.

## Reaction sequence 1 (genes listed for only part of it)
1) L-Aspartate => 4-Phospho-L-aspartate. ATP + L-Aspartate <=> ADP + 4-Phospho-L-aspartate (R00480, EC 2.7.2.4). Catalysed by aspartate kinase: QTA57_00355.
2) 4-Phospho-L-aspartate => L-Aspartate 4-semialdehyde. L-Aspartate 4-semialdehyde + Orthophosphate + NADP+ <=> 4-Phospho-L-aspartate + NADPH + H+ (R02291, EC 1.2.1.11). Catalysed by aspartate-semialdehyde dehydrogenase: QTA57_04400.
3) L-Aspartate 4-semialdehyde => (2S,4S)-4-Hydroxy-2,3,4,5-tetrahydrodipicolinate. L-Aspartate 4-semialdehyde + Pyruvate <=> (2S,4S)-4-Hydroxy-2,3,4,5-tetrahydrodipicolinate + H2O (R10147, EC 4.3.3.7). Catalysed by 4-hydroxy-tetrahydrodipicolinate synthase: dapA (QTA57_06575), QTA57_07685, QTA57_11455, QTA57_15300, QTA57_15365.
4) (2S,4S)-4-Hydroxy-2,3,4,5-tetrahydrodipicolinate => 2,3,4,5-Tetrahydrodipicolinate. 2,3,4,5-Tetrahydrodipicolinate + NAD+ + H2O <=> (2S,4S)-4-Hydroxy-2,3,4,5-tetrahydrodipicolinate + NADH + H+ (R04198, EC 1.17.1.8). Catalysed by 4-hydroxy-tetrahydrodipicolinate reductase: dapB (QTA57_04020). Alternatively: 2,3,4,5-Tetrahydrodipicolinate + NADP+ + H2O <=> (2S,4S)-4-Hydroxy-2,3,4,5-tetrahydrodipicolinate + NADPH + H+ (R04199, EC 1.17.1.8). Catalysed by 4-hydroxy-tetrahydrodipicolinate reductase: dapB.
5) 2,3,4,5-Tetrahydrodipicolinate => N-Succinyl-2-L-amino-6-oxoheptanedioate. Succinyl-CoA + 2,3,4,5-Tetrahydrodipicolinate + H2O <=> CoA + N-Succinyl-2-L-amino-6-oxoheptanedioate (R04365, EC 2.3.1.117). Catalysed by 2,3,4,5-tetrahydropyridine-2,6-dicarboxylate N-succinyltransferase: dapD (QTA57_06190).
6) N-Succinyl-2-L-amino-6-oxoheptanedioate <=> N-Succinyl-LL-2,6-diaminoheptanedioate. N-Succinyl-LL-2,6-diaminoheptanedioate + 2-Oxoglutarate <=> N-Succinyl-2-L-amino-6-oxoheptanedioate + L-Glutamate (R04475, EC 2.6.1.17). Catalysed by acetylornithine/N-succinyldiaminopimelate aminotransferase: QTA57_02460.
7) N-Succinyl-LL-2,6-diaminoheptanedioate => LL-2,6-Diaminoheptanedioate. N-Succinyl-LL-2,6-diaminoheptanedioate + H2O <=> Succinate + LL-2,6-Diaminoheptanedioate (R02734, EC 3.5.1.18). Catalysed by succinyl-diaminopimelate desuccinylase: QTA57_02015, dapE (QTA57_05680).
8) LL-2,6-Diaminoheptanedioate <=> meso-2,6-Diaminoheptanedioate. Reaction R02735. No gene is listed for this step.
9) meso-2,6-Diaminoheptanedioate => L-Lysine. Reaction R00451. No gene is listed for this step.

## Further reactions
- N6-(L-1,3-Dicarboxypropyl)-L-lysine <=> L-Lysine. N6-(L-1,3-Dicarboxypropyl)-L-lysine + NAD+ + H2O <=> L-Lysine + 2-Oxoglutarate + NADH + H+ (R00715, EC 1.5.1.7). Catalysed by saccharopine dehydrogenase (NAD+, L-lysine forming): QTA57_03865.
- UDP-N-acetylmuramoyl-L-alanyl-gamma-D-glutamyl-meso-2,6-diaminopimelate => UDP-N-acetylmuramoyl-L-alanyl-D-glutamyl-6-carboxy-L-lysyl-D-alanyl-D-alanine. ATP + UDP-N-acetylmuramoyl-L-alanyl-gamma-D-glutamyl-meso-2,6-diaminopimelate + D-Alanyl-D-alanine <=> ADP + Orthophosphate + UDP-N-acetylmuramoyl-L-alanyl-D-glutamyl-6-carboxy-L-lysyl-D-alanyl-D-alanine (R04617, EC 6.3.2.10). Catalysed by UDP-N-acetylmuramoyl-tripeptide--D-alanyl-D-alanine ligase: murF (QTA57_17240).
- L-Homoserine <=> L-Aspartate 4-semialdehyde. L-Homoserine + NAD+ <=> L-Aspartate 4-semialdehyde + NADH + H+ (R01773, EC 1.1.1.3). Catalysed by homoserine dehydrogenase: QTA57_10240.
- L-Homoserine <=> L-Aspartate 4-semialdehyde. L-Homoserine + NADP+ <=> L-Aspartate 4-semialdehyde + NADPH + H+ (R01775, EC 1.1.1.3). Catalysed by homoserine dehydrogenase: QTA57_10240.

The pathway described above: Lysine biosynthesis - Fontisubflavum oceani
KEGG pathway rhoc00300
Class: Metabolism > Amino acid metabolism
